Organism: Cryobacterium arcticum PAMC 27867, genome GCF_001679725.1 (Actinomycetota); 4 of 37 orthologous groups of one pathway present.

- FlgN, Flagellar biosynthesis/type III secretory pathway chaperone FlgN (COG3418): PA27867_RS07575 (WP_066594965.1, 161 aa)
- SctL, Flagellar biosynthesis/Type III secretion system stator protein FliH/YscL/OrgB/HrpE, SctL family (COG1317): PA27867_RS07630 (WP_157109159.1, 271 aa)
- SctN, Flagellar biosynthesis/Type III secretion system ATPase FliI/YscN/InvC/EscN, SctN family (COG1157): PA27867_RS07635 (WP_066594981.1, 468 aa)
- SctQ, Flagellar biosynthesis/Type III secretion system protein FliN/YscQ/SpaO/HrcQ, SctQ family (COG1886): PA27867_RS07695 (WP_084020860.1, 250 aa)
Not found in this genome: MltE (COG0741), LcrH (COG6021), LcrQ (COG6030), SctA (COG6009), SctB (COG6010), SctD (COG6011), SctE (COG5613), SctF (COG6012), SctG (COG3126), SctI (COG6013), SctJ (COG4669), SctK (COG6014), SctO (COG6015), SctP (COG6016), SctR (COG4790), SctS (COG4794), SctT (COG4791), SctU (COG4792), SctV (COG4789), SctW (COG6017), SycN (COG6023), TyeA (COG6024), YlqH (COG2257), YopE (COG6025), YopH (COG5599), YopM (COG4886), YopP (COG6026), YopR (COG6028), YopT (COG6029), YscB (COG6020), YscE (COG6019), YscG (COG6018), YscX (COG6022)

Pathway or system: Type III secretion system.
